One subsystem of Gut microbiome atlas model msp_0782, a genome-scale metabolic model of Candidatus Gastranaerophilales bacterium MH 37 & HUM 20 / Melainabacteria sp. 35 41 (metagenomic species pangenome msp_0782): 3 reactions.
The model file names no subsystems; reactions are grouped by the subsystem or pathway that their identifiers have in BiGG, VMH, KEGG or MetaCyc, so a group may be only a fragment of its pathway.

- ATP + H+ + Lipoate ⇌ PPi + Lipoyl-AMP in the cytosol. ATP:lipoate adenylyltransferase (EC 2.7.7.63), no gene assigned.
- Lipoyl-AMP + Apoprotein → AMP + H+ + Protein N6-(lipoyl)lysine in the cytosol. rxn07585 (EC 2.7.7.63), no gene assigned.
- 2 S-Adenosyl-L-methionine + 2 S + Protein N6-(octanoyl)lysine → 2 L-Methionine + 2 5'-Deoxyadenosine + Protein N6-(lipoyl)lysine in the cytosol. protein N6-(octanoyl)lysine:sulfur sulfurtransferase (EC 2.8.1.8), no gene assigned.

Subsystem: Lipoic acid metabolism